A KEGG organism pathway
Organism: Cytobacillus kochii (Prokaryotes > Bacteria > Bacilli > Cytobacillus)
The steps and any description are KEGG's general ones. This genome's genes are matched to them by orthology.

Reaction sequence 1 (genes listed for only part of it):
Step 1: Phenylacetic acid => Phenylacetyl-CoA. ATP + Phenylacetic acid + CoA <=> AMP + Diphosphate + Phenylacetyl-CoA (R02539, EC 6.2.1.30). Catalysed by phenylacetate-CoA ligase: CKF48_05840.
Step 2: Phenylacetyl-CoA => 2-(1,2-Epoxy-1,2-dihydrophenyl)acetyl-CoA. Phenylacetyl-CoA + Oxygen + NADPH + H+ <=> 2-(1,2-Epoxy-1,2-dihydrophenyl)acetyl-CoA + H2O + NADP+ (R09838, EC 1.14.13.149). Catalysed by ring-1,2-phenylacetyl-CoA epoxidase subunit PaaA: CKF48_05835; ring-1,2-phenylacetyl-CoA epoxidase subunit PaaB: paaH (CKF48_05830); ring-1,2-phenylacetyl-CoA epoxidase subunit PaaC: paaI (CKF48_05825); ring-1,2-phenylacetyl-CoA epoxidase subunit PaaD: paaJ (CKF48_05820).
Step 3: 2-(1,2-Epoxy-1,2-dihydrophenyl)acetyl-CoA <=> 2-Oxepin-2(3H)-ylideneacetyl-CoA (R09837, EC 5.3.3.18). Catalysed by 2-(1,2-epoxy-1,2-dihydrophenyl)acetyl-CoA isomerase: CKF48_05805, CKF48_22640.
Step 4: 2-Oxepin-2(3H)-ylideneacetyl-CoA => 3-Oxo-5,6-dehydrosuberyl-CoA semialdehyde. Reaction R09836. No gene is listed for this step.
Step 5: 3-Oxo-5,6-dehydrosuberyl-CoA semialdehyde => 3-Oxo-5,6-dehydrosuberyl-CoA. Reaction R09820. No gene is listed for this step.
Step 6: 3-Oxo-5,6-dehydrosuberyl-CoA => 5-Carboxy-2-pentenoyl-CoA. 3-Oxo-5,6-dehydrosuberyl-CoA + CoA <=> 5-Carboxy-2-pentenoyl-CoA + Acetyl-CoA (R09839, EC 2.3.1.223). Catalysed by 2-(1,2-epoxy-1,2-dihydrophenyl)acetyl-CoA isomerase: CKF48_05805, CKF48_22640.
Step 7: 5-Carboxy-2-pentenoyl-CoA => (3S)-3-Hydroxyadipyl-CoA. 5-Carboxy-2-pentenoyl-CoA + H2O <=> (3S)-3-Hydroxyadipyl-CoA (R06942, EC 4.2.1.17). Catalysed by enoyl-CoA hydratase: CKF48_05810.
Step 8: (3S)-3-Hydroxyadipyl-CoA => 3-Oxoadipyl-CoA. (3S)-3-Hydroxyadipyl-CoA + NAD+ <=> 3-Oxoadipyl-CoA + NADH + H+ (R06941, EC 1.1.1.157). Catalysed by 3-hydroxybutyryl-CoA dehydrogenase: CKF48_05795, CKF48_08520, CKF48_12100, CKF48_20090.
Step 9: 3-Oxoadipyl-CoA => Succinyl-CoA. Reaction R00829. No gene is listed for this step.

Reaction sequence 2 (genes listed for only part of it):
Step 1: trans-Cinnamate => cis-3-(3-Carboxyethenyl)-3,5-cyclohexadiene-1,2-diol. Reaction R06783. No gene is listed for this step.
Step 2: cis-3-(3-Carboxyethenyl)-3,5-cyclohexadiene-1,2-diol => trans-2,3-Dihydroxycinnamate. Reaction R06785. No gene is listed for this step.
Step 3: From the substrate of step 1: trans-Cinnamate => trans-3-Hydroxycinnamate. Reaction R06781. No gene is listed for this step.
Step 4: trans-3-Hydroxycinnamate => trans-2,3-Dihydroxycinnamate. Reaction R06787. No gene is listed for this step.
Step 5: trans-2,3-Dihydroxycinnamate => 2-Hydroxy-6-ketononatrienedioate. trans-2,3-Dihydroxycinnamate + Oxygen <=> 2-Hydroxy-6-ketononatrienedioate (R06788, EC 1.13.11.16). Catalysed by 2,3-dihydroxyphenylpropionate 1,2-dioxygenase: CKF48_07575.
Step 6: 2-Hydroxy-6-ketononatrienedioate => 2-Hydroxy-2,4-pentadienoate. 2-Hydroxy-6-ketononatrienedioate + H2O <=> 2-Hydroxy-2,4-pentadienoate + Fumarate (R06789, EC 3.7.1.14). Catalysed by 2-hydroxy-6-oxonona-2,4-dienedioate hydrolase: CKF48_07570, CKF48_08575.
Step 7: 2-Hydroxy-2,4-pentadienoate => 4-Hydroxy-2-oxopentanoate. 2-Hydroxy-2,4-pentadienoate + H2O <=> 4-Hydroxy-2-oxopentanoate (R02601, EC 4.2.1.80). Catalysed by 2-keto-4-pentenoate hydratase: CKF48_07565, CKF48_08570.
Step 8: 4-Hydroxy-2-oxopentanoate => Acetaldehyde. Acetaldehyde + Pyruvate <=> 4-Hydroxy-2-oxopentanoate (R00750, EC 4.1.3.39). Catalysed by 4-hydroxy 2-oxovalerate aldolase: dmpG (CKF48_08550).
Step 9: Acetaldehyde <=> Acetyl-CoA. Acetaldehyde + CoA + NAD+ <=> Acetyl-CoA + NADH + H+ (R00228, EC 1.2.1.10). Catalysed by acetaldehyde dehydrogenase: CKF48_08555.

Further reactions:
  3-(2,3-Dihydroxyphenyl)propanoate => 2-Hydroxy-6-oxonona-2,4-diene-1,9-dioate. 3-(2,3-Dihydroxyphenyl)propanoate + Oxygen <=> 2-Hydroxy-6-oxonona-2,4-diene-1,9-dioate (R04376, EC 1.13.11.16). Catalysed by 2,3-dihydroxyphenylpropionate 1,2-dioxygenase: CKF48_07575.
  2-Hydroxy-6-oxonona-2,4-diene-1,9-dioate => Succinate + 2-Hydroxy-2,4-pentadienoate. 2-Hydroxy-2,4-pentadienoate + Succinate <=> 2-Hydroxy-6-oxonona-2,4-diene-1,9-dioate + H2O (R02603, EC 3.7.1.14). Catalysed by 2-hydroxy-6-oxonona-2,4-dienedioate hydrolase: CKF48_07570, CKF48_08575.
  Phenylpyruvate <=> L-Phenylalanine. L-Phenylalanine + 2-Oxoglutarate <=> Phenylpyruvate + L-Glutamate (R00694, EC 2.6.1.1, 2.6.1.9). Catalysed by aspartate aminotransferase: CKF48_19090; histidinol-phosphate aminotransferase: CKF48_18940.
  D-Phenylalanine <=> Phenylpyruvate. D-Phenylalanine + 2-Oxoglutarate <=> Phenylpyruvate + D-Glutamate (R01582, EC 2.6.1.21). Catalysed by D-alanine transaminase: dat (CKF48_15850).
  L-Phenylalanine <=> Phenylpyruvate. L-Phenylalanine + H2O + NAD+ <=> Phenylpyruvate + Ammonia + NADH + H+ (R00688, EC 1.4.1.20). Catalysed by phenylalanine dehydrogenase: CKF48_14850.
  L-Phenylalanine => Phenylpyruvate. L-Phenylalanine + H2O + Oxygen <=> Phenylpyruvate + Ammonia + Hydrogen peroxide (R00689, EC 1.4.3.2). Catalysed by L-amino-acid oxidase: CKF48_19770.
  2-Phenylacetamide => Phenylacetic acid. 2-Phenylacetamide + H2O <=> Phenylacetic acid + Ammonia (R02540, EC 3.5.1.4). Catalysed by amidase: CKF48_06325, CKF48_13230.
  L-Phenylalanine => 2-Phenylacetamide. L-Phenylalanine + Oxygen <=> 2-Phenylacetamide + CO2 (R00698, EC 1.11.1.21). Catalysed by catalase-peroxidase: katG (CKF48_21985).

Name of this pathway: Phenylalanine metabolism - Cytobacillus kochii
KEGG pathway bko00360
Class: Metabolism > Amino acid metabolism
